Organism: Rhodotorula taiwanensis. Proteins placed by automatic annotation (unreviewed entries).

Other members. Genes: BMF94_4092 (A0A2S5B7U6)

Pathway: D-erythroascorbate biosynthesis (cofactor biosynthesis) in Rhodotorula taiwanensis.
